Organism: Syntrophotalea acetylenivorans. Proteins placed by automatic annotation (unreviewed entries).

Sub-pathway: (S)-malate from fumarate
Step 1 of 1: fumarate hydratase (EC 4.2.1.2). Genes: aspA (A7E78_11930, A0A1L3GRB6)
  (S)-malate = fumarate + H2O [RHEA:12460]

Sub-pathway: succinate from succinyl-CoA (ligase route)
Step 1 of 1: succinate--CoA ligase (ADP-forming) (EC 6.2.1.5); succinate--CoA ligase (GDP-forming) (EC 6.2.1.4). Genes: sucC (A7E78_10860, A0A1L3GQW0), sucD (A7E78_10865, A0A1L3GQX1)
  succinate + ATP + CoA = succinyl-CoA + ADP + phosphate [RHEA:17661]
  GTP + succinate + CoA = succinyl-CoA + GDP + phosphate [RHEA:22120]

Not placed at a step:
Other members. Genes: A7E78_00740 (A0A1L3GKR5)

Pathway: tricarboxylic acid cycle (carbohydrate metabolism) in Syntrophotalea acetylenivorans.
